Mureine biosynthesis in Micropruina glycogenica

Genome GCF_900289045.1 (Actinomycetota); 11 of 11 orthologous groups present.

- MurA, UDP-N-acetylglucosamine enolpyruvyl transferase (COG0766; EC 2.5.1.7): MPLG2_RS04730 (WP_105185148.1, 506 aa)
- MurB, UDP-N-acetylmuramate dehydrogenase (COG0812; 1.3.1.98): MPLG2_RS01810 (WP_197710039.1, 360 aa)
- MurC, UDP-N-acetylmuramate-alanine ligase (COG0773; EC 6.3.2.8): MPLG2_RS09565 (WP_105185920.1, 467 aa)
- MurD, UDP-N-acetylmuramoylalanine-D-glutamate ligase (COG0771; EC 6.3.2.9): MPLG2_RS09580 (WP_105185922.1, 501 aa)
- MurE, UDP-N-acetylmuramyl tripeptide synthase (COG0769; EC 6.3.2.13): MPLG2_RS02285 (WP_105184740.1, 442 aa), MPLG2_RS09595 (WP_105185924.1, 493 aa)
- MurF, UDP-N-acetylmuramyl pentapeptide synthase (COG0770; EC 6.3.2.10): MPLG2_RS09590 (WP_105187595.1, 473 aa)
- Rfe, UDP-N-acetylmuramyl pentapeptide phosphotransferase/UDP-N-acetylglucosamine-1-phosphate transferase (COG0472; EC 2.7.8.13): MPLG2_RS05280 (WP_105185242.1, 365 aa), MPLG2_RS09585 (WP_105185923.1, 357 aa)
- MurG, UDP-N-acetylglucosamine:LPS N-acetylglucosamine transferase (COG0707; EC 2.4.1.227): MPLG2_RS04430 (WP_158680871.1, 474 aa), MPLG2_RS09570 (WP_105185921.1, 366 aa), MPLG2_RS16400 (WP_105187074.1, 384 aa)
- MurI, Glutamate racemase (COG0796; EC 5.1.1.3): MPLG2_RS02010 (WP_105184697.1, 265 aa)
- DdlA, D-alanine-D-alanine ligase (COG1181; EC 6.3.2.4): MPLG2_RS07505 (WP_105185589.1, 370 aa), MPLG2_RS14345 (WP_105186724.1, 319 aa)
- Alr, Alanine racemase (COG0787; EC 5.1.1.1): MPLG2_RS13490 (WP_105187679.1, 374 aa)
